Organism: Mycetocola lacteus. Proteins placed by automatic annotation (unreviewed entries).

Member: 3-hydroxyacyl-CoA dehydrogenase (EC 1.1.1.35). Genes: D9V34_09810 (A0A3L7AQ63)
  a (3S)-3-hydroxyacyl-CoA + NAD(+) = a 3-oxoacyl-CoA + NADH + H(+) [RHEA:22432]

Pathway: fatty acid beta-oxidation (lipid metabolism) in Mycetocola lacteus.
